Organism: Paenibacillus beijingensis. Proteins placed by automatic annotation (unreviewed entries).

Member: N-acetylglucosaminyldiphosphoundecaprenol N-acetyl-beta-D-mannosaminyltransferase (EC 2.4.1.187). Genes: VN24_08095 (A0A0D5NGL7)
  UDP-N-acetyl-alpha-D-mannosamine + N-acetyl-alpha-D-glucosaminyl-di-trans,octa-cis-undecaprenyl diphosphate = N-acetyl-beta-D-mannosaminyl-(1->4)-N-acetyl-alpha-D-glucosaminyl di-trans,octa-cis-undecaprenyl diphosphate + UDP + H(+) [RHEA:16053]

Pathway: teichoic acid biosynthesis (cell wall biogenesis) in Paenibacillus beijingensis.
